UMP biosynthesis via de novo pathway in Staphylococcus saprophyticus subsp. saprophyticus ATCC 15305 = NCTC 7292

Class: Pyrimidine metabolism. Proteins placed by automatic annotation (unreviewed entries).

Sub-pathway: (S)-dihydroorotate from bicarbonate
Step 3 of 3: dihydroorotase (EC 3.5.2.3). Genes: pyrC (SSP1571, Q49WY2)
  (S)-dihydroorotate + H2O = N-carbamoyl-L-aspartate + H(+) [RHEA:24296]

Sub-pathway: orotate from (S)-dihydroorotate (quinone route)
Step 1 of 1: dihydroorotate dehydrogenase (quinone) (EC 1.3.5.2); dihydroorotate dehydrogenase (NAD(+)) (EC 1.3.1.14). Genes: SSP0278 (Q4A0I0)
  (S)-dihydroorotate + a quinone = orotate + a quinol [RHEA:30187]
  (S)-dihydroorotate + NAD(+) = orotate + NADH + H(+) [RHEA:13513]
